Isopentenyl diphosphate biosynthesis via DXP pathway in Thermomonospora umbrina

Class: Isoprenoid biosynthesis. Proteins placed by automatic annotation (unreviewed entries).

Sub-pathway: isopentenyl diphosphate from 1-deoxy-D-xylulose 5-phosphate
Step 1 of 6: 1-deoxy-D-xylulose-5-phosphate reductoisomerase (EC 1.1.1.267). Genes: dxr (DFJ69_4664, A0A3D9SU77)
  2-C-methyl-D-erythritol 4-phosphate + NADP(+) = 1-deoxy-D-xylulose 5-phosphate + NADPH + H(+) [RHEA:13717]
Step 2 of 6: 2-C-methyl-D-erythritol 4-phosphate cytidylyltransferase (EC 2.7.7.60). Genes: ispD (DFJ69_3858, A0A3D9T3I9)
  2-C-methyl-D-erythritol 4-phosphate + CTP + H(+) = 4-CDP-2-C-methyl-D-erythritol + diphosphate [RHEA:13429]
Step 3 of 6: 4-(cytidine 5'-diphospho)-2-C-methyl-D-erythritol kinase (EC 2.7.1.148). Genes: ispE (DFJ69_1609, A0A3D9SJT3)
  4-CDP-2-C-methyl-D-erythritol + ATP = 4-CDP-2-C-methyl-D-erythritol 2-phosphate + ADP + H(+) [RHEA:18437]
Step 4 of 6: 2-C-methyl-D-erythritol 2,4-cyclodiphosphate synthase (EC 4.6.1.12). Genes: ispF (DFJ69_1900, A0A3D9SR90)
  4-CDP-2-C-methyl-D-erythritol 2-phosphate = 2-C-methyl-D-erythritol 2,4-cyclic diphosphate + CMP [RHEA:23864]
Step 5 of 6: (E)-4-hydroxy-3-methylbut-2-enyl-diphosphate synthase (flavodoxin) (EC 1.17.7.3). Genes: ispG (DFJ69_4666, A0A3D9ST68)
  (2E)-4-hydroxy-3-methylbut-2-enyl diphosphate + oxidized [flavodoxin] + H2O + 2 H(+) = 2-C-methyl-D-erythritol 2,4-cyclic diphosphate + reduced [flavodoxin] [RHEA:43604]
Step 6 of 6: 4-hydroxy-3-methylbut-2-enyl diphosphate reductase (EC 1.17.7.4). Genes: ispH (DFJ69_1482, A0A3D9SNP1)
  isopentenyl diphosphate + 2 oxidized [2Fe-2S]-[ferredoxin] + H2O = (2E)-4-hydroxy-3-methylbut-2-enyl diphosphate + 2 reduced [2Fe-2S]-[ferredoxin] + 2 H(+) [RHEA:24488]
  dimethylallyl diphosphate + 2 oxidized [2Fe-2S]-[ferredoxin] + H2O = (2E)-4-hydroxy-3-methylbut-2-enyl diphosphate + 2 reduced [2Fe-2S]-[ferredoxin] + 2 H(+) [RHEA:24825]
